# Quorum sensing - Sphaerospermopsis torques-reginae
KEGG pathway stoq02024
Organism: Sphaerospermopsis torques-reginae (Prokaryotes > Bacteria > Cyanobacteriota > Sphaerospermopsis)
Projected from a reference pathway through KEGG orthologs, so not all of it need apply to this organism.
Class: Cellular Processes > Cellular community - prokaryotes

Quorum sensing (QS) is a regulatory system that allows bacteria to share information about cell density and adjust gene expression accordingly. All QS bacteria produce and release chemical signal molecules called autoinducers (AIs) that increase in concentration as a function of cell density. The most commonly studied AIs belong to one of the following three categories: acylated homoserine lactones, also referred to as AI-1, used by Gram-negative bacteria; peptide signals, used by Gram-positive bacteria; and AI-2, used by both Gram-negative and Gram-positive bacteria. QS can be divided into at least 4 steps: production of AIs by the bacterial cell; release of AIs, either actively or passively, into the surrounding environment; recognition of AIs by specific receptors; and leading to changes in gene regulation once they exceed a threshold concentration. The processes controlled by QS include virulence, competence, conjugation, antibiotic production, motility, sporulation, and biofilm formation.

## Genes
K2F26_00155: hypothetical protein [K03666]
trpE (K2F26_07355): anthranilate synthase component I [K01657; EC 4.1.3.27]
K2F26_03320: aminodeoxychorismate/anthranilate synthase component II [K01658; EC 4.1.3.27]
K2F26_14835: 3-deoxy-7-phosphoheptulonate synthase [K01626; EC 2.5.1.54]
K2F26_07175: extracellular solute-binding protein [K02055]
K2F26_15555: long-chain fatty acid--CoA ligase [K01897; EC 6.2.1.3]
K2F26_07195: Crp/Fnr family transcriptional regulator [K10914]
K2F26_05955: class I SAM-dependent methyltransferase [K20331; EC 2.1.1.349]
ribD (K2F26_15640): bifunctional diaminohydroxyphosphoribosylaminopyrimidine deaminase/5-amino-6-(5-phosphoribosylamino)uracil reductase RibD [K11752; EC 3.5.4.26, 1.1.1.193]
K2F26_14980: ABC transporter substrate-binding protein [K02035]
K2F26_18850: ABC transporter substrate-binding protein [K02035]
K2F26_06645: ABC transporter permease [K02033]
K2F26_14975: ABC transporter permease [K02033]
K2F26_14960: ABC transporter permease [K02034]
K2F26_24135: ABC transporter permease [K02034]
K2F26_06795: ABC transporter ATP-binding protein [K02031, K02032]
K2F26_19830: ABC transporter ATP-binding protein [K02031, K02032]
yidC (K2F26_12750): membrane protein insertase YidC [K03217]
K2F26_24365: S8 family peptidase [K14645; EC 3.4.21.-]
secE (K2F26_18940): preprotein translocase subunit SecE [K03073]
secG (K2F26_07770): preprotein translocase subunit SecG [K03075]
secY (K2F26_07605): preprotein translocase subunit SecY [K03076]
secA (K2F26_05880): preprotein translocase subunit SecA [K03070; EC 7.4.2.8]
ftsY (K2F26_12640): signal recognition particle-docking protein FtsY [K03110]
ffh (K2F26_16660): signal recognition particle protein [K03106; EC 3.6.5.4]

## Compounds on the reference map, across all species
Oxygen; Orthophosphate; Sulfate; Succinate semialdehyde; 4-Aminobutanoate; L-Noradrenaline; L-Adrenaline; L-Fucose; N-Butyryl-L-homoserine lactone; N-(3-Oxooctanoyl)homoserine lactone; N-Heptanoylhomoserine lactone; N-(3-Hydroxy-7-cis-tetradecenoyl)homoserine lactone; 2-Heptyl-3-hydroxy-quinolone; AI-2; 3',5'-Cyclic diGMP; CAI-1; N-Acyl-L-homoserine lactone; cis-11-Methyl-2-dodecenoic acid; 2-Heptyl-4(1H)-quinolone; N-(4-Coumaroyl)-L-homoserine lactone; (4S)-4-Hydroxy-5-phosphooxypentane-2,3-dione; N-(3-Hydroxybutanoyl)-L-homoserine lactone; N-Hexanoyl-L-homoserine lactone; N-(3-Oxohexanoyl)-L-homoserine lactone; N-Octanoyl-L-homoserine lactone; N-3-Hydroxyoctanoyl-L-homoserine lactone; N-3-Oxo-dodecanoyl-L-homoserine lactone; cis-2-Dodecenoic acid; AIP-1; CSP; CSP; Blp; SHP2; SHP3; cCF10; iCF10; cAD1; iAD1; ComX pheromone; PhrA pentapeptide; PhrC pentapeptide; PhrE pentapeptide; PhrF pentapeptide; PhrG pentapeptide; PhrH pentapeptide; PhrK pentapeptide; NprX peptide; PapR peptide; AIP-2; AIP-3; AIP-4; AgrD peptide; AgrD1 peptide; GBAP; R-THMF
